# Monobactam biosynthesis - Lentisphaerota bacterium zth2
KEGG pathway lbv00261
Organism: Lentisphaerota bacterium zth2 (Prokaryotes > Bacteria > Lentisphaerota > unclassified Lentisphaerota)
Projected from a reference pathway through KEGG orthologs, so not all of it need apply to this organism.
Only part of this genome's gene assignments is listed here.
Class: Metabolism > Biosynthesis of other secondary metabolites

[Reactions]
Sulfate => Adenylyl sulfate. ATP + Sulfate <=> Diphosphate + Adenylyl sulfate (R00529, EC 2.7.7.4). Catalysed by bifunctional enzyme CysN/CysC: cysN (JYG24_04065); sulfate adenylyltransferase subunit 2: cysD (JYG24_04060).
Pyruvate + L-Aspartate 4-semialdehyde => (2S,4S)-4-Hydroxy-2,3,4,5-tetrahydrodipicolinate. L-Aspartate 4-semialdehyde + Pyruvate <=> (2S,4S)-4-Hydroxy-2,3,4,5-tetrahydrodipicolinate + H2O (R10147, EC 4.3.3.7). Catalysed by 4-hydroxy-tetrahydrodipicolinate synthase: JYG24_06745.

[Other genes on the map]
JYG24_02315: aspartate-semialdehyde dehydrogenase [K00133; EC 1.2.1.11]
